Lipoprotein biosynthesis (signal peptide cleavage) in Anaplasma platys

Class: Protein modification. Proteins placed by automatic annotation (unreviewed entries).

Other members. Genes: lspA (ANPL_04170, A0A858PZ85)
